Pathway: Sesquiterpenoid and triterpenoid biosynthesis - Phytohabitans flavus
KEGG pathway pfla00909
Organism: Phytohabitans flavus (Prokaryotes > Bacteria > Actinomycetota > Phytohabitans)
Derived from the reference map by orthology, which does not show that the pathway is active here.
Class: Metabolism > Metabolism of terpenoids and polyketides

Reactions
Squalene <=> Diploptene (R07322, EC 5.4.99.17). Catalysed by squalene-hopene/tetraprenyl-beta-curcumene cyclase: Pflav_027740.
Squalene => Diplopterol. Squalene + H2O <=> Diplopterol (R07323, EC 4.2.1.129). Catalysed by squalene-hopene/tetraprenyl-beta-curcumene cyclase: Pflav_027740.
